Dimethylallyl diphosphate biosynthesis in Clostridium acidisoli DSM 12555

Class: Isoprenoid biosynthesis. Proteins placed by automatic annotation (unreviewed entries).

Sub-pathway: dimethylallyl diphosphate from (2E)-4-hydroxy-3-methylbutenyl diphosphate
Step 1 of 1: 4-hydroxy-3-methylbut-2-enyl diphosphate reductase (EC 1.17.7.4). Genes: ispH (SAMN02745134_00202, A0A1W1WZC5)
  isopentenyl diphosphate + 2 oxidized [2Fe-2S]-[ferredoxin] + H2O = (2E)-4-hydroxy-3-methylbut-2-enyl diphosphate + 2 reduced [2Fe-2S]-[ferredoxin] + 2 H(+) [RHEA:24488]
  dimethylallyl diphosphate + 2 oxidized [2Fe-2S]-[ferredoxin] + H2O = (2E)-4-hydroxy-3-methylbut-2-enyl diphosphate + 2 reduced [2Fe-2S]-[ferredoxin] + 2 H(+) [RHEA:24825]
